A KEGG organism pathway
Organism: Corynebacterium tuberculostearicum (Prokaryotes > Bacteria > Actinomycetota > Corynebacterium)
Derived from the reference map by orthology, which does not show that the pathway is active here.

Reaction sequence 1
1) Acetyl-CoA + Oxaloacetate <=> Citrate. Citrate + CoA <=> Acetyl-CoA + H2O + Oxaloacetate (R00351, EC 2.3.3.1). Catalysed by citrate synthase: I6I74_08630.
2) Citrate <=> Isocitrate. Citrate <=> cis-Aconitate + H2O (R01325, EC 4.2.1.3). Catalysed by aconitate hydratase: I6I74_11230. Then: Isocitrate <=> cis-Aconitate + H2O (R01900, EC 4.2.1.3). Catalysed by aconitate hydratase: I6I74_11230. Alternatively: Citrate <=> Isocitrate (R01324, EC 4.2.1.3). Catalysed by aconitate hydratase: I6I74_11230.
3) Isocitrate => 2-Oxoglutarate. Isocitrate + NADP+ <=> Oxalosuccinate + NADPH + H+ (R01899, EC 1.1.1.42). Catalysed by isocitrate dehydrogenase: I6I74_07655. Then: Oxalosuccinate <=> 2-Oxoglutarate + CO2 (R00268, EC 1.1.1.42). Catalysed by isocitrate dehydrogenase: I6I74_07655. Alternatively: Isocitrate + NADP+ <=> 2-Oxoglutarate + CO2 + NADPH + H+ (R00267, EC 1.1.1.42). Catalysed by isocitrate dehydrogenase: I6I74_07655.
4) 2-Oxoglutarate + Enzyme N6-(lipoyl)lysine => [Dihydrolipoyllysine-residue succinyltransferase] S-succinyldihydrolipoyllysine. 2-Oxoglutarate + Thiamin diphosphate <=> 3-Carboxy-1-hydroxypropyl-ThPP + CO2 (R00621, EC 1.2.4.2). Catalysed by multifunctional 2-oxoglutarate metabolism enzyme: I6I74_09755. Then: 3-Carboxy-1-hydroxypropyl-ThPP + Enzyme N6-(lipoyl)lysine <=> [Dihydrolipoyllysine-residue succinyltransferase] S-succinyldihydrolipoyllysine + Thiamin diphosphate (R03316, EC 1.2.4.2). Catalysed by multifunctional 2-oxoglutarate metabolism enzyme: I6I74_09755. Alternatively: 2-Oxoglutarate + Enzyme N6-(lipoyl)lysine <=> [Dihydrolipoyllysine-residue succinyltransferase] S-succinyldihydrolipoyllysine + CO2 (R01700, EC 1.2.4.2). Catalysed by multifunctional 2-oxoglutarate metabolism enzyme: I6I74_09755.
5) [Dihydrolipoyllysine-residue succinyltransferase] S-succinyldihydrolipoyllysine <=> Succinyl-CoA + Enzyme N6-(dihydrolipoyl)lysine. Succinyl-CoA + Enzyme N6-(dihydrolipoyl)lysine <=> CoA + [Dihydrolipoyllysine-residue succinyltransferase] S-succinyldihydrolipoyllysine (R02570, EC 2.3.1.61). Catalysed by multifunctional 2-oxoglutarate metabolism enzyme: I6I74_09755.
6) Enzyme N6-(dihydrolipoyl)lysine <=> Enzyme N6-(lipoyl)lysine. Enzyme N6-(dihydrolipoyl)lysine + NAD+ <=> Enzyme N6-(lipoyl)lysine + NADH + H+ (R07618, EC 1.8.1.4). Catalysed by dihydrolipoyl dehydrogenase: lpdA (I6I74_06470).
7) Succinyl-CoA <=> Succinate. Succinyl-CoA + Acetate <=> Acetyl-CoA + Succinate (R10343, EC 2.8.3.18). Catalysed by succinyl-CoA:acetate CoA-transferase: I6I74_03245.
8) Succinate <=> Fumarate. Quinone + Succinate <=> Hydroquinone + Fumarate (R02164, EC 1.3.5.1). Catalysed by succinate dehydrogenase flavoprotein subunit: I6I74_06485; succinate dehydrogenase iron-sulfur subunit: I6I74_06490; succinate dehydrogenase cytochrome b subunit: I6I74_06480.
9) Fumarate <=> (S)-Malate. (S)-Malate <=> Fumarate + H2O (R01082, EC 4.2.1.2). Catalysed by fumarate hydratase, class II: I6I74_09430.
10) (S)-Malate => Oxaloacetate. (S)-Malate + NAD+ <=> Oxaloacetate + NADH + H+ (R00342, EC 1.1.1.37). Catalysed by malate dehydrogenase: I6I74_02600. Alternatively: (S)-Malate + Quinone <=> Oxaloacetate + Hydroquinone (R00361, EC 1.1.5.4). Catalysed by malate dehydrogenase (quinone): mqo (I6I74_00740).

Reaction sequence 2
1) Pyruvate + Thiamin diphosphate => 2-(alpha-Hydroxyethyl)thiamine diphosphate. Pyruvate + Thiamin diphosphate <=> 2-(alpha-Hydroxyethyl)thiamine diphosphate + CO2 (R00014, EC 1.2.4.1). Catalysed by pyruvate dehydrogenase E1 component: aceE (I6I74_01800).
2) 2-(alpha-Hydroxyethyl)thiamine diphosphate + Enzyme N6-(lipoyl)lysine <=> [Dihydrolipoyllysine-residue acetyltransferase] S-acetyldihydrolipoyllysine + Thiamin diphosphate (R03270, EC 1.2.4.1). Catalysed by pyruvate dehydrogenase E1 component: aceE.
3) [Dihydrolipoyllysine-residue acetyltransferase] S-acetyldihydrolipoyllysine <=> Acetyl-CoA + Enzyme N6-(dihydrolipoyl)lysine. Acetyl-CoA + Enzyme N6-(dihydrolipoyl)lysine <=> CoA + [Dihydrolipoyllysine-residue acetyltransferase] S-acetyldihydrolipoyllysine (R02569, EC 2.3.1.12). Catalysed by pyruvate dehydrogenase E2 component (dihydrolipoyllysine-residue acetyltransferase): sucB (I6I74_01565).
Alternative to steps 1-3: Pyruvate => Acetyl-CoA. Pyruvate + CoA + NAD+ <=> Acetyl-CoA + CO2 + NADH + H+ (R00209, EC 1.2.1.104). Catalysed by pyruvate dehydrogenase E1 component: aceE; dihydrolipoyl dehydrogenase: lpdA; pyruvate dehydrogenase E2 component (dihydrolipoyllysine-residue acetyltransferase): sucB.
4) Enzyme N6-(dihydrolipoyl)lysine <=> Enzyme N6-(lipoyl)lysine. Reaction R07618 (lpdA), as in step 6 of reaction sequence 1.

Further reactions
Oxaloacetate => Phosphoenolpyruvate. GTP + Oxaloacetate <=> GDP + Phosphoenolpyruvate + CO2 (R00431, EC 4.1.1.32). Catalysed by phosphoenolpyruvate carboxykinase (GTP): I6I74_04370.
Oxaloacetate => Phosphoenolpyruvate. ITP + Oxaloacetate <=> IDP + Phosphoenolpyruvate + CO2 (R00726, EC 4.1.1.32). Catalysed by phosphoenolpyruvate carboxykinase (GTP): I6I74_04370.
Pyruvate => Oxaloacetate. ATP + Pyruvate + HCO3- <=> ADP + Orthophosphate + Oxaloacetate (R00344, EC 6.4.1.1). Catalysed by pyruvate carboxylase: I6I74_07785.

Compounds on the reference map, across all species
Pyruvate; Acetyl-CoA; 2-Oxoglutarate; Oxaloacetate; Succinate; Thiamin diphosphate; Phosphoenolpyruvate; Succinyl-CoA; Fumarate; (S)-Malate; Citrate; Isocitrate; cis-Aconitate; 2-(alpha-Hydroxyethyl)thiamine diphosphate; Oxalosuccinate; 3-Carboxy-1-hydroxypropyl-ThPP; Enzyme N6-(lipoyl)lysine; Enzyme N6-(dihydrolipoyl)lysine; [Dihydrolipoyllysine-residue succinyltransferase] S-succinyldihydrolipoyllysine; [Dihydrolipoyllysine-residue acetyltransferase] S-acetyldihydrolipoyllysine

The pathway described above: Citrate cycle (TCA cycle) - Corynebacterium tuberculostearicum
KEGG pathway ctub00020
Class: Metabolism > Carbohydrate metabolism

The citrate cycle (TCA cycle, Krebs cycle) is an important aerobic pathway for the final steps of the oxidation of carbohydrates and fatty acids. The cycle starts with acetyl-CoA, the activated form of acetate, derived from glycolysis and pyruvate oxidation for carbohydrates and from beta oxidation of fatty acids. The two-carbon acetyl group in acetyl-CoA is transferred to the four-carbon compound of oxaloacetate to form the six-carbon compound of citrate. In a series of reactions two carbons in citrate are oxidized to CO2 and the reaction pathway supplies NADH for use in the oxidative phosphorylation and other metabolic processes. The pathway also supplies important precursor metabolites including 2-oxoglutarate. At the end of the cycle the remaining four-carbon part is transformed back to oxaloacetate. According to the genome sequence data, many organisms seem to lack genes for the full cycle, but contain genes for specific segments.

Modules complete in this genome
Citrate cycle, first carbon oxidation, oxaloacetate => 2-oxoglutarate (M00010)
Citrate cycle, second carbon oxidation, 2-oxoglutarate => oxaloacetate (M00011)
Gluconeogenesis, oxaloacetate => fructose-6P (M00003)
Citrate cycle (TCA cycle, Krebs cycle) (M00009)
Pyruvate oxidation, pyruvate => acetyl-CoA (M00307)

Related pathways
Glycolysis / Gluconeogenesis; Fatty acid biosynthesis; Oxidative phosphorylation; Arginine biosynthesis; Alanine, aspartate and glutamate metabolism; Valine, leucine and isoleucine degradation; Tyrosine metabolism; D-Amino acid metabolism; Glyoxylate and dicarboxylate metabolism
